Organism: Ignatzschineria ureiclastica. Proteins placed by automatic annotation (unreviewed entries).

Sub-pathway: IMP from 5-formamido-1-(5-phospho-D-ribosyl)imidazole-4-carboxamide
Step 1 of 1: IMP cyclohydrolase (EC 3.5.4.10); phosphoribosylaminoimidazolecarboxamide formyltransferase (EC 2.1.2.3). Genes: purH (DC083_07170, A0A2U2AE04)
  IMP + H2O = 5-formamido-1-(5-phospho-D-ribosyl)imidazole-4-carboxamide [RHEA:18445]
  (6R)-10-formyltetrahydrofolate + 5-amino-1-(5-phospho-beta-D-ribosyl)imidazole-4-carboxamide = 5-formamido-1-(5-phospho-D-ribosyl)imidazole-4-carboxamide + (6S)-5,6,7,8-tetrahydrofolate [RHEA:22192]

Sub-pathway: N(1)-(5-phospho-D-ribosyl)glycinamide from 5-phospho-alpha-D-ribose 1-diphosphate
Step 1 of 2: amidophosphoribosyltransferase (EC 2.4.2.14). Genes: purF (DC083_07185, A0A2U2ADZ7)
  5-phospho-beta-D-ribosylamine + L-glutamate + diphosphate = 5-phospho-alpha-D-ribose 1-diphosphate + L-glutamine + H2O [RHEA:14905]
Step 2 of 2: phosphoribosylamine--glycine ligase (EC 6.3.4.13). Genes: purD (DC083_07365, A0A2U2AE27)
  5-phospho-beta-D-ribosylamine + glycine + ATP = N(1)-(5-phospho-beta-D-ribosyl)glycinamide + ADP + phosphate + H(+) [RHEA:17453]

Sub-pathway: N(2)-formyl-N(1)-(5-phospho-D-ribosyl)glycinamide from N(1)-(5-phospho-D-ribosyl)glycinamide (10-formyl THF route)
Step 1 of 1: phosphoribosylglycinamide formyltransferase 1 (EC 2.1.2.2). Genes: purN (DC083_07175, A0A2U2ADZ6)
  N(1)-(5-phospho-beta-D-ribosyl)glycinamide + (6R)-10-formyltetrahydrofolate = N(2)-formyl-N(1)-(5-phospho-beta-D-ribosyl)glycinamide + (6S)-5,6,7,8-tetrahydrofolate + H(+) [RHEA:15053]

Sub-pathway: 5-amino-1-(5-phospho-D-ribosyl)imidazole from N(2)-formyl-N(1)-(5-phospho-D-ribosyl)glycinamide
Step 1 of 2: phosphoribosylformylglycinamidine synthase (EC 6.3.5.3). Genes: purL (DC083_08100, A0A2U2ADD0)
  N(2)-formyl-N(1)-(5-phospho-beta-D-ribosyl)glycinamide + L-glutamine + ATP + H2O = 2-formamido-N(1)-(5-O-phospho-beta-D-ribosyl)acetamidine + L-glutamate + ADP + phosphate + H(+) [RHEA:17129]
Step 2 of 2: phosphoribosylformylglycinamidine cyclo-ligase (EC 6.3.3.1). Genes: purM (DC083_07180, A0A2U2ADZ3)
  2-formamido-N(1)-(5-O-phospho-beta-D-ribosyl)acetamidine + ATP = 5-amino-1-(5-phospho-beta-D-ribosyl)imidazole + ADP + phosphate + H(+) [RHEA:23032]

Sub-pathway: 5-amino-1-(5-phospho-D-ribosyl)imidazole-4-carboxylate from 5-amino-1-(5-phospho-D-ribosyl)imidazole (N5-CAIR route)
Step 1 of 2: 5-(carboxyamino)imidazole ribonucleotide synthase (EC 6.3.4.18). Genes: purK (DC083_07200, A0A2U2ADZ8)
  5-amino-1-(5-phospho-beta-D-ribosyl)imidazole + hydrogencarbonate + ATP = 5-carboxyamino-1-(5-phospho-D-ribosyl)imidazole + ADP + phosphate + 2 H(+) [RHEA:19317]
Step 2 of 2: 5-(carboxyamino)imidazole ribonucleotide mutase (EC 5.4.99.18). Genes: purE (DC083_07205, A0A2U2AE42)
  5-carboxyamino-1-(5-phospho-D-ribosyl)imidazole + H(+) = 5-amino-1-(5-phospho-D-ribosyl)imidazole-4-carboxylate [RHEA:13193]

Sub-pathway: 5-amino-1-(5-phospho-D-ribosyl)imidazole-4-carboxamide from 5-amino-1-(5-phospho-D-ribosyl)imidazole-4-carboxylate
Step 1 of 2: phosphoribosylaminoimidazolesuccinocarboxamide synthase (EC 6.3.2.6). Genes: purC (DC083_07190, A0A2U2AE00)
  5-amino-1-(5-phospho-D-ribosyl)imidazole-4-carboxylate + L-aspartate + ATP = (2S)-2-[5-amino-1-(5-phospho-beta-D-ribosyl)imidazole-4-carboxamido]succinate + ADP + phosphate + 2 H(+) [RHEA:22628]
Step 2 of 2: adenylosuccinate lyase (EC 4.3.2.2). Genes: DC083_03600 (A0A2U2AFZ1)
  N(6)-(1,2-dicarboxyethyl)-AMP = fumarate + AMP [RHEA:16853]
  (2S)-2-[5-amino-1-(5-phospho-beta-D-ribosyl)imidazole-4-carboxamido]succinate = 5-amino-1-(5-phospho-beta-D-ribosyl)imidazole-4-carboxamide + fumarate [RHEA:23920]

Sub-pathway: formate from 10-formyl-5,6,7,8-tetrahydrofolate
Step 1 of 1: formyltetrahydrofolate deformylase (EC 3.5.1.10). Genes: purU (DC083_01435, A0A2U2AGT2)
  (6R)-10-formyltetrahydrofolate + H2O = (6S)-5,6,7,8-tetrahydrofolate + formate + H(+) [RHEA:19833]

Pathway: IMP biosynthesis via de novo pathway (purine metabolism) in Ignatzschineria ureiclastica.
